Path2Models BMID000000141975: Amino sugar and nucleotide sugar metabolism
Organism: Pseudogulbenkiania sp. (strain NH8B)
32 reactions and 27 genes.
The model assigns no subsystems; reactions are grouped by the KEGG pathway of their KEGG reaction, so a group may be only a fragment of its pathway. Arrows are two-way because the pipeline did not curate directions.

reaction | equation | compartment | EC | gene rule | PMID
MNXR2597_i: GDP-L-fucose:NADP+ 4-oxidoreductase (3,5-epimerizing) | H(+) + GDP-4-dehydro-6-deoxy-alpha-D-mannose(2-) + NADPH <-> GDP-beta-L-fucose(2-) + NADP(+) | intracellular | 1.1.1.271 | NH8B_3559 | -
MNXR55988_i: UDP-N-acetylmuramate:NADP+ oxidoreductase | H(+) + UDP-N-acetyl-3-O-(1-carboxylatovinyl)-alpha-D-glucosamine + NADPH <-> NADP(+) + UDP-N-acetyl-alpha-D-muramate | intracellular | 1.1.1.158 | NH8B_3017 | -
MNXR15327_i: CDP-4-dehydro-3,6-dideoxy-D-glucose:NADP+ 3-oxydoreductase | H(+) + CDP-4-dehydro-6-deoxy-D-glucose(2-) + NADPH <-> CDP-4-dehydro-3,6-dideoxy-D-glucose(2-) + H2O + NADP(+) | intracellular | 1.17.1.1 | NH8B_3481 | -
MNXR15326_i: CDP-4-dehydro-3,6-dideoxy-D-glucose:NAD+ 3-oxydoreductase | H(+) + NADH(2-) + CDP-4-dehydro-6-deoxy-D-glucose(2-) <-> CDP-4-dehydro-3,6-dideoxy-D-glucose(2-) + H2O + NAD(+) | intracellular | 1.17.1.1 | NH8B_3481 | -
MNXR24865_i: UDP-glucose:NAD+ 6-oxidoreductase | H2O + UDP-D-glucose(2-) + 2 NAD(+) <-> 3 H(+) + 2 NADH(2-) + UDP-alpha-D-glucuronate(3-) | intracellular | 1.1.1.22 | NH8B_3221 | -
MNXR56251_i: UDP-N-acetylmuramate:NADP+ oxidoreductase | H(+) + NADH(2-) + UDP-N-acetyl-3-O-(1-carboxylatovinyl)-alpha-D-glucosamine <-> UDP-N-acetyl-alpha-D-muramate + NAD(+) | intracellular | 1.1.1.158 | NH8B_3017 | -
MNXR60312_i: R06894 | H2O + 2 NAD(+) + UDP-N-acetyl-alpha-D-galactosamine <-> 2 H(+) + H(+) + 2 NADH(2-) + UDP-N-2-acetamido-2-deoxy-alpha-D-glucuronate | intracellular | 1.1.1.- | NH8B_3694 | -
MNXR61390_i: UDP-N-acetyl-2-amino-2-deoxy-alpha-D-glucuronate:NAD+ 3-oxidoreductase | H(+) + NADH(2-) + UDP-2-acetamido-2-deoxy-alpha-D-ribo-hex-3-uluronate <-> UDP-N-2-acetamido-2-deoxy-alpha-D-glucuronate + NAD(+) | intracellular | 1.1.1.-, 1.1.1.335 | NH8B_0413 | -
MNXR5459_i: UDP-glucuronate 4-epimerase | UDP-alpha-D-galacturonate <-> UDP-alpha-D-glucuronate(3-) | intracellular | 5.1.3.6 | NH8B_4033 | -
MNXR2783_i: GDP-mannose 4,6-hydro-lyase (GDP-4-dehydro-6-deoxy-D-mannose-forming) | H2O + GDP-4-dehydro-6-deoxy-alpha-D-mannose(2-) <-> GDP-alpha-D-mannose | intracellular | 4.2.1.47 | NH8B_3558 | -
MNXR3412_i: GTP:alpha-D-mannose-1-phosphate guanylyltransferase | H(+) + GTP + alpha-D-mannose 1-phosphate(2-) <-> diphosphate(3-) + GDP-alpha-D-mannose | intracellular | 2.7.7.13 | NH8B_3563 | -
MNXR55693_i: GDP:D-mannose-1-phosphate guanylyltransferase | H(+) + GDP-alpha-D-mannose + phosphate <-> H(+) + GDP(2-) + alpha-D-mannose 1-phosphate(2-) | intracellular | 2.7.7.22 | NH8B_3563 | -
MNXR4351_i: D-mannose 6-phosphate 1,6-phosphomutase | alpha-D-mannose 1-phosphate(2-) <-> D-mannopyranose 6-phosphate(2-) | intracellular | 5.4.2.8 | NH8B_1933 | -
MNXR37123_i: UTP:alpha-D-glucose-1-phosphate uridylyltransferase | H(+) + diphosphate(3-) + UDP-D-glucose(2-) <-> H(+) + UTP (3-) + alpha-D-glucose 1-phosphate(2-) | intracellular | 2.7.7.9 | NH8B_0477 | -
MNXR34277_i: alpha-D-Glucose 1-phosphate 1,6-phosphomutase | alpha-D-glucose 6-phosphate(2-) <-> alpha-D-glucose 1-phosphate(2-) | intracellular | 5.4.2.10, 5.4.2.2, 5.4.2.5, 5.4.2.6, 5.4.2.8 | NH8B_1933 | -
MNXR5200_i: UTP:N-acetyl-alpha-D-glucosamine-1-phosphate uridylyltransferase | H(+) + diphosphate(3-) + UDP-N-acetyl-alpha-D-glucosamine(2-) <-> H(+) + UTP (3-) + N-acetyl-alpha-D-glucosamine 1-phosphate(2-) | intracellular | 2.7.7.23 | NH8B_3785 | -
MNXR2417_i: Acetyl-CoA:D-glucosamine-1-phosphate N-acetyltransferase | H(+) + CoA + N-acetyl-alpha-D-glucosamine 1-phosphate(2-) <-> acetyl-CoA(4-) + alpha-D-glucosamine 1-phosphate(1-) | intracellular | 2.3.1.157 | NH8B_3785 | -
MNXR57324_i: acetyl-CoA:UDP-2-acetamido-3-amino-2,3-dideoxy-alpha-D-glucuronate 3-N-acetyltransferase | H(+) + CoA + UDP-2,3-diacetamido-2,3-dideoxy-alpha-D-glucuronate <-> acetyl-CoA(4-) + UDP-2-acetamido-3-amino-2,3-dideoxy-alpha-D-glucuronate | intracellular | 2.3.1.201, 2.3.1.- | NH8B_0415 | -
MNXR61391_i: UDP-2-acetamido-3-amino-2,3-dideoxy-alpha-D-glucuronate:2-oxoglutarate aminotransferase | 2-oxoglutarate + UDP-2-acetamido-3-amino-2,3-dideoxy-alpha-D-glucuronate <-> UDP-2-acetamido-2-deoxy-alpha-D-ribo-hex-3-uluronate + L-glutamate | intracellular | 2.6.1.-, 2.6.1.98 | NH8B_0416 | -
MNXR37162_i: L-glutamine:D-fructose-6-phosphate isomerase (deaminating) | L-glutamine zwitterion + beta-D-fructofuranose 6-phosphate(2-) <-> 2-ammonio-2-deoxy-D-glucopyranose 6-phosphate(1-) + L-glutamate | intracellular | 2.6.1.16 | NH8B_3784 | -
MNXR4183_i: D-Glucosamine 1-phosphate 1,6-phosphomutase | alpha-D-glucosamine 1-phosphate(1-) <-> 2-ammonio-2-deoxy-D-glucopyranose 6-phosphate(1-) | intracellular | 5.4.2.10, 5.4.2.2 | NH8B_3490 | -
MNXR37125_i: D-glucosamine-6-phosphate aminohydrolase (ketol isomerizing) | H2O + 2-ammonio-2-deoxy-D-glucopyranose 6-phosphate(1-) <-> NH4(+) + beta-D-fructofuranose 6-phosphate(2-) | intracellular | 3.5.99.6 | NH8B_3784 | -
MNXR35757_i: alpha-D-Glucose 6-phosphate ketol-isomerase | beta-D-fructofuranose 6-phosphate(2-) <-> alpha-D-glucose 6-phosphate(2-) | intracellular | 5.3.1.9 | NH8B_0119 or NH8B_1229 or NH8B_2333 | -
MNXR14890_i: ATP:alpha-D-glucose 6-phosphotransferase | H(+) + alpha-D-glucose 6-phosphate(2-) + ADP <-> ATP + alpha-D-glucose | intracellular | 2.7.1.1, 2.7.1.2 | NH8B_0117 | -
MNXR14977_i: Polyphosphate:D-glucose 6-phosphotransferase | an oligophosphate + alpha-D-glucose <-> an oligophosphate + alpha-D-glucose 6-phosphate(2-) | intracellular | 2.7.1.63 | NH8B_0117 | -
MNXR35952_i: ATP:D-fructose 6-phosphotransferase | H(+) + ADP + beta-D-fructofuranose 6-phosphate(2-) <-> beta-D-fructofuranose + ATP | intracellular | 2.7.1.1, 2.7.1.4 | NH8B_1232 | -
MNXR1223_i: CTP:N-acetylneuraminate cytidylyltransferase | H(+) + diphosphate(3-) + CMP-N-acetyl-beta-neuraminate <-> N-acetylneuraminate + CTP(3-) | intracellular | 2.7.7.43 | NH8B_3545 | -
MNXR15600_i: CTP:N-glycoloylneuraminate cytidylyltransferase | H(+) + diphosphate(3-) + CMP-N-glycoloyl-beta-neuraminate(2-) <-> N-glycoloylneuraminate + CTP(3-) | intracellular | 2.7.7.43 | NH8B_3545 | -
MNXR55998_i: UDP-glucose 4-epimerase | UDP-D-glucose(2-) <-> UDP-alpha-D-galactose | intracellular | 5.1.3.2 | NH8B_1043 or NH8B_3555 | -
MNXR55980_i: Phosphoenolpyruvate:UDP-N-acetyl-D-glucosamine 1-carboxyvinyl-transferase | UDP-N-acetyl-alpha-D-glucosamine(2-) + phosphoenolpyruvate <-> UDP-N-acetyl-3-O-(1-carboxylatovinyl)-alpha-D-glucosamine + phosphate | intracellular | 2.5.1.7 | NH8B_3957 | -
MNXR5635_i: chitobiose N-acetylglucosaminohydrolase | N,N'-diacetylchitobiose + H2O <-> 2 N-acetyl-D-glucosamine | intracellular | 3.2.1.52 | NH8B_1586 | -
MNXR19043_i: phosphoenolpyruvate:2,4-bis(acetylamino)-2,4,6-trideoxy-beta-L-altropyranose transferase (phosphate-hydrolysing, 2,7-acetylamino-transfering, 2-carboxy-2-oxoethyl-forming) | H2O + 2,4-diacetamido-2,4,6-trideoxy-beta-L-altrose + phosphoenolpyruvate <-> pseudaminate + phosphate | intracellular | 2.5.1.97 | NH8B_3550 | -